Organism: Aspergillus brasiliensis CBS 101740. Proteins placed by automatic annotation (unreviewed entries).

Member: enoyl-CoA hydratase 2 (EC 4.2.1.119); (3R)-hydroxyacyl-CoA dehydrogenase (EC 1.1.1.n12). Genes: ASPBRDRAFT_36029 (A0A1L9UYQ0)
  a (3R)-3-hydroxyacyl-CoA = a (2E)-enoyl-CoA + H2O [RHEA:26526]
  a (3R)-3-hydroxyacyl-CoA + NAD(+) = a 3-oxoacyl-CoA + NADH + H(+) [RHEA:32711]
Other members. Genes: ASPBRDRAFT_57339 (A0A1L9UDG8)

Pathway: fatty acid beta-oxidation (lipid metabolism) in Aspergillus brasiliensis CBS 101740.
